One subsystem of EMBL GEMs Marinifilum fragile JCM 15579, a genome-scale metabolic model of Marinifilum fragile JCM 15579: 21 reactions and 26 genes.
The model file names no subsystems; reactions are grouped by the subsystem or pathway that their identifiers have in BiGG, VMH, KEGG or MetaCyc, so a group may be only a fragment of its pathway.

1. 3-deoxy-D-arabino-heptulosonate 7-phosphate synthetase, EC 2.5.1.54
   D-Erythrose 4-phosphate + H2O + Phosphoenolpyruvate -> 2-Dehydro-3-deoxy-D-arabino-heptonate 7-phosphate + Phosphate  (cytosol)
   Genes: WP_054717033.1 or WP_054720246.1 or WP_054720291.1

2. 3-dehydroquinate synthase, EC 4.2.3.4
   2-Dehydro-3-deoxy-D-arabino-heptonate 7-phosphate -> 3-Dehydroquinate + Phosphate  (cytosol)
   Genes: WP_054720248.1 or WP_083464552.1

3. 3-dehydroquinate dehydratase, irreversible, EC 4.2.1.10
   3-Dehydroquinate -> 3-Dehydroshikimate + H2O  (cytosol)
   Genes: WP_054717349.1

4. Shikimate dehydrogenase, EC 1.1.1.282
   3-Dehydroshikimate + H+ + NADPH <-> NADP+ + Shikimate  (cytosol)
   Genes: WP_054719036.1

5. Shikimate kinase, EC 2.7.1.71
   ATP + Shikimate -> ADP + H+ + Shikimate 5-phosphate  (cytosol)
   Genes: WP_083464552.1

6. 3-phosphoshikimate 1-carboxyvinyltransferase, EC 2.5.1.19
   Phosphoenolpyruvate + Shikimate 5-phosphate <-> 5-O-(1-Carboxyvinyl)-3-phosphoshikimate + Phosphate  (cytosol)
   Genes: WP_054718870.1 or WP_054720250.1

7. Chorismate synthase, EC 4.2.3.5
   5-O-(1-Carboxyvinyl)-3-phosphoshikimate -> Chorismate + Phosphate  (cytosol)
   Genes: WP_054720255.1

8. Anthranilate synthase, EC 4.1.3.27
   Chorismate + L-Glutamine -> Anthranilate + L-Glutamate + H+ + Pyruvate  (cytosol)
   Genes: WP_054720237.1 or WP_054720239.1 or WP_054720241.1 or (WP_054719981.1 and WP_054720241.1) or (WP_054720239.1 and WP_054720241.1) or (WP_054720239.1 and WP_054721427.1)

9. Anthranilate phosphoribosyltransferase, EC 2.4.2.18
   Anthranilate + 5-Phospho-alpha-D-ribose 1-diphosphate -> Diphosphate + N-(5-Phospho-D-ribosyl)anthranilate  (cytosol)
   Genes: WP_054720237.1 or WP_054720241.1

10. Phosphoribosylanthranilate isomerase (irreversible), EC 5.3.1.24
   N-(5-Phospho-D-ribosyl)anthranilate -> 1-(2-Carboxyphenylamino)-1-deoxy-D-ribulose 5-phosphate  (cytosol)

11. Indole-3-glycerol-phosphate synthase, EC 4.1.1.48
   1-(2-Carboxyphenylamino)-1-deoxy-D-ribulose 5-phosphate + H+ -> C'-(3-Indolyl)-glycerol 3-phosphate + CO2 + H2O  (cytosol)
   Genes: WP_054720236.1 or WP_054720239.1

12. Tryptophan synthase (indoleglycerol phosphate), EC 4.2.1.20
   C'-(3-Indolyl)-glycerol 3-phosphate + L-Serine -> Glyceraldehyde 3-phosphate + H2O + L-Tryptophan  (cytosol)
   Genes: WP_054720233.1 or (WP_054718258.1 and WP_054720233.1) or (WP_054720233.1 and WP_083464653.1)

13. Tryptophanase (L-tryptophan), EC 4.1.99.1
   H2O + L-Tryptophan <-> Indole + Ammonium + Pyruvate  (cytosol)
   Genes: WP_054722367.1

14. Tryptophan synthase (indole), EC 4.2.1.20
   Indole + L-Serine -> H2O + L-Tryptophan  (cytosol)
   Genes: WP_054718258.1 or WP_083464653.1

15. Tryptophan synthase (indoleglycerol phosphate), EC 4.2.1.20
   C'-(3-Indolyl)-glycerol 3-phosphate -> Glyceraldehyde 3-phosphate + Indole  (cytosol)
   Genes: WP_054720233.1

16. Phenylalanine transaminase, EC 2.6.1.9
   2-Oxoglutarate + L-Phenylalanine <-> L-Glutamate + Phenylpyruvate  (cytosol)
   Genes: WP_054716741.1 or WP_054717842.1 or WP_054720243.1 or WP_083464778.1

17. Tyrosine transaminase, EC 2.6.1.1, 2.6.1.5, 2.6.1.57
   2-Oxoglutarate + L-Tyrosine <-> 3-(4-Hydroxyphenyl)pyruvate + L-Glutamate  (cytosol)
   Genes: WP_054717842.1 or WP_054720243.1 or WP_083464778.1

18. Indolepyruvate ferredoxin oxidoreductase (phenylpyvurate)
   CoA + Phenylpyruvate + Ferredoxin (oxidized form 4:2) <-> CO2 + H+ + Phenylacetyl-CoA + Ferredoxin (reduced form 4:2)  (cytosol)

19. Chorismate mutase, EC 5.4.99.5
   Chorismate -> Prephenate  (cytosol)
   Genes: WP_054717033.1 or WP_054719304.1

20. Prephenate dehydrogenase, EC 1.3.1.12
   NAD+ + Prephenate -> 3-(4-Hydroxyphenyl)pyruvate + CO2 + NADH  (cytosol)
   Genes: WP_054720245.1

21. Prephenate dehydratase, EC 4.2.1.91
   H+ + Prephenate -> CO2 + H2O + Phenylpyruvate  (cytosol)
   Genes: WP_054719304.1

Genes: WP_054720237.1, WP_054720241.1, WP_054720239.1, WP_054719981.1, WP_054721427.1, WP_054717033.1, WP_054719304.1, WP_054720255.1, WP_054720246.1, WP_054720291.1, WP_054720248.1, WP_083464552.1, WP_054717349.1, WP_054720236.1, WP_054716741.1, WP_054717842.1, WP_054720243.1, WP_083464778.1, WP_054720245.1, WP_054718870.1, WP_054720250.1, WP_054719036.1, WP_054722367.1, WP_054720233.1, WP_054718258.1, WP_083464653.1

Subsystem: Tyrosine, Tryptophan, and Phenylalanine Metabolism